Steroid hormone biosynthesis in Sphingomonas sp. MM-1
Subsystem of Path2Models BMID000000142164, a genome-scale metabolic model of Sphingomonas sp. MM-1. It holds 1 reaction and 3 genes.
The model assigns no subsystems; reactions are grouped by the KEGG pathway of their KEGG reaction, so a group may be only a fragment of its pathway. Arrows are two-way because the pipeline did not curate directions.

1. Pregnanediol:NAD+ oxidoreductase, EC 1.1.1.53
   H(+) + NADH(2-) + 3beta-hydroxy-5beta-pregnan-20-one <-> Pregnanediol + NAD(+)  (intracellular)
   Genes: G432_09540 or G432_18195 or G432_19875
   KEGG R04847

Genes: G432_09540, G432_18195, G432_19875